7998 (GEMsforTrophicLevels): Beta oxidation of poly-unsaturated fatty acids (mitochondrial)
Organism: Ictalurus punctatus
22 reactions and 12 genes.

- 3-oxo-10(R)-hydroxy-octadeca-(6E,8E,12Z)-trienoate + CoA -> 8(R)-hydroxy-hexadeca-(4E,6E,10Z)-trienoate + acetyl-CoA in the mitochondria. HMR_1174 (EC 2.3.1.16, 1.1.1.211), encoded by (ENSIPUG00000013705 or ENSIPUG00000023622) and ENSIPUG00000013604 and ENSIPUG00000020272. PMID 11356170.
- 8(R)-hydroxy-hexadeca-(4E,6E,10Z)-trienoate + O2 -> 8(R)-hydroxy-hexadeca-(2E,4E,6E,10Z)-tetraenoate + H2O2 in the mitochondria. HMR_1175 (EC 1.3.3.6), encoded by ENSIPUG00000002518 or ENSIPUG00000014161. PMID 11356170.
- 8(R)-hydroxy-hexadeca-(2E,4E,6E,10Z)-tetraenoate + H+ + NADPH -> 8(R)-hydroxy-hexadeca-(2E,6E,10Z)-trienoate + NADP+ in the mitochondria. HMR_1176 (EC 1.3.1.34), encoded by ENSIPUG00000000466 or ENSIPUG00000020677. PMID 11356170.
- 8(R)-hydroxy-hexadeca-(2E,6E,10Z)-trienoate + H2O -> 3(S),8(R)-dihydroxy-(6E,10Z)-hexadecadienoate in the mitochondria. HMR_1177 (EC 4.2.1.17), encoded by (ENSIPUG00000013705 or ENSIPUG00000023622) and ENSIPUG00000002778 and ENSIPUG00000020612. PMID 11356170.
- 3(S),8(R)-dihydroxy-(6E,10Z)-hexadecadienoate + NAD+ -> 3-oxo-8(R)-hydroxy-hexadeca-(6E,10Z)-dienoate + H+ + NADH in the mitochondria. HMR_1178 (EC 1.1.1.35, 1.1.1.211), encoded by (ENSIPUG00000013705 or ENSIPUG00000023622) and ENSIPUG00000008863 and ENSIPUG00000012880. PMID 11356170.
- 3-oxo-8(R)-hydroxy-hexadeca-(6E,10Z)-dienoate + CoA -> 6(R)-hydroxy-tetradeca-(4E,8Z)-dienoate + acetyl-CoA in the mitochondria. HMR_1179 (EC 2.3.1.16, 1.1.1.211), encoded by (ENSIPUG00000013705 or ENSIPUG00000023622) and ENSIPUG00000013604 and ENSIPUG00000020272. PMID 11356170.
- 6(R)-hydroxy-tetradeca-(4E,8Z)-dienoate + O2 -> 6(R)-hydroxy-tetradeca-(2E,4E,8Z)-trienoate + H2O2 in the mitochondria. HMR_1180 (EC 1.3.3.6), encoded by ENSIPUG00000002518 or ENSIPUG00000014161. PMID 11356170.
- 6(R)-hydroxy-tetradeca-(2E,4E,8Z)-trienoate + H+ + NADPH <-> 6(R)-hydroxy-tetradeca-(2E,8Z)-dienoate + NADP+ in the mitochondria. HMR_1181 (EC 1.3.1.34), encoded by ENSIPUG00000000466 or ENSIPUG00000020677. PMID 11356170.
- 6(R)-hydroxy-tetradeca-(2E,8Z)-dienoate + H2O -> 3(S),6(R)-dihydroxy-tetradec-(8Z)-enoate in the mitochondria. HMR_1182 (EC 4.2.1.17), encoded by (ENSIPUG00000013705 or ENSIPUG00000023622) and ENSIPUG00000002778 and ENSIPUG00000020612. PMID 11356170.
- 3(S),6(R)-dihydroxy-tetradec-(8Z)-enoate + NAD+ -> 3-oxo-6(R)-hydroxy-tetradec-8-cis-enoate + H+ + NADH in the mitochondria. HMR_1183 (EC 1.1.1.35, 1.1.1.211), encoded by (ENSIPUG00000013705 or ENSIPUG00000023622) and ENSIPUG00000008863 and ENSIPUG00000012880. PMID 11356170.
- 3-oxo-6(R)-hydroxy-tetradec-8-cis-enoate + CoA -> 4(R)-hydroxy-dodec-(6Z)-enoate + acetyl-CoA in the mitochondria. HMR_1184 (EC 2.3.1.16, 1.1.1.211), encoded by (ENSIPUG00000013705 or ENSIPUG00000023622) and ENSIPUG00000013604 and ENSIPUG00000020272. PMID 11356170.
- 3-oxo-8(S)-hydroxy-hexadeca-(6E,10Z)-dienoate + CoA <-> 6(S)-hydroxy-tetradeca-(4E,8Z)-dienoate + acetyl-CoA in the mitochondria. HMR_1221 (EC 2.3.1.16, 1.1.1.211), encoded by (ENSIPUG00000013705 or ENSIPUG00000023622) and ENSIPUG00000013604 and ENSIPUG00000020272. PMID 11356170.
- 6(S)-hydroxy-tetradeca-(4E,8Z)-dienoate + O2 -> 6(S)-hydroxy-tetradeca-(2E,4E,8Z)-trienoate + H2O2 in the mitochondria. HMR_1223 (EC 1.3.3.6), encoded by ENSIPUG00000002518 or ENSIPUG00000014161. PMID 11356170.
- 6(S)-hydroxy-tetradeca-(2E,4E,8Z)-trienoate + H+ + NADPH <-> 6(S)-hydroxy-tetradeca-(2E,8Z)-dienoate + NADP+ in the mitochondria. HMR_1222 (EC 1.3.1.34), encoded by ENSIPUG00000000466 or ENSIPUG00000020677. PMID 11356170.
- 6(S)-hydroxy-tetradeca-(2E,8Z)-dienoate + H2O -> 3(S),6(S)-dihydroxy-tetradec-(8Z)-enoate in the mitochondria. HMR_1224 (EC 4.2.1.17), encoded by (ENSIPUG00000013705 or ENSIPUG00000023622) and ENSIPUG00000002778 and ENSIPUG00000020612. PMID 11356170.
- 3(S),6(S)-dihydroxy-tetradec-(8Z)-enoate + NAD+ -> 3-oxo-6(S)-hydroxy-tetradec-(8Z)-enoate + H+ + NADH in the mitochondria. HMR_1225 (EC 1.1.1.35, 1.1.1.211), encoded by (ENSIPUG00000013705 or ENSIPUG00000023622) and ENSIPUG00000008863 and ENSIPUG00000012880. PMID 11356170.
- 3-oxo-6(S)-hydroxy-tetradec-(8Z)-enoate + CoA -> 4(S)-hydroxy-dodec-(6Z)-enoate + acetyl-CoA in the mitochondria. HMR_1226 (EC 2.3.1.16, 1.1.1.211), encoded by (ENSIPUG00000013705 or ENSIPUG00000023622) and ENSIPUG00000013604 and ENSIPUG00000020272. PMID 11356170.
- 3-oxo-10(S)-hydroxy-octadeca-(6E,8E,12Z)-trienoate + CoA -> 8(S)-hydroxy-hexadeca-(4E,6E,10Z)-trienoate + acetyl-CoA in the mitochondria. HMR_1216 (EC 2.3.1.16, 1.1.1.211), encoded by (ENSIPUG00000013705 or ENSIPUG00000023622) and ENSIPUG00000013604 and ENSIPUG00000020272. PMID 11356170.
- 8(S)-hydroxy-hexadeca-(4E,6E,10Z)-trienoate + O2 -> 8(S)-hydroxy-hexadeca-(2E,4E,6E,10Z)-tetraenoate + H2O2 in the mitochondria. HMR_1217 (EC 1.3.3.6), encoded by ENSIPUG00000002518 or ENSIPUG00000014161. PMID 11356170.
- 8(S)-hydroxy-hexadeca-(2E,4E,6E,10Z)-tetraenoate + H+ + NADPH -> 8(S)-hydroxy-hexadeca-(2E,6E,10Z)-trienoate + NADP+ in the mitochondria. HMR_1218 (EC 1.3.1.34), encoded by ENSIPUG00000000466 or ENSIPUG00000020677. PMID 11356170.
- 3(S),8(S)-dihydroxy-(6E,10Z)-hexadecadienoate <-> 8(S)-hydroxy-hexadeca-(2E,6E,10Z)-trienoate + H2O in the mitochondria. HMR_1219 (EC 4.2.1.17), encoded by (ENSIPUG00000013705 or ENSIPUG00000023622) and ENSIPUG00000002778 and ENSIPUG00000020612. PMID 11356170.
- 3(S),8(S)-dihydroxy-(6E,10Z)-hexadecadienoate + NAD+ <-> 3-oxo-8(S)-hydroxy-hexadeca-(6E,10Z)-dienoate + H+ + NADH in the mitochondria. HMR_1220 (EC 1.1.1.35, 1.1.1.211), encoded by (ENSIPUG00000013705 or ENSIPUG00000023622) and ENSIPUG00000008863 and ENSIPUG00000012880. PMID 11356170.